L-isoleucine biosynthesis in Spirosoma rhododendri

Class: Amino-acid biosynthesis. Proteins placed by automatic annotation (unreviewed entries).

Sub-pathway: 2-oxobutanoate from L-threonine
Step 1 of 1: threonine ammonia-lyase (EC 4.3.1.19). Genes: ilvA (HH216_06020, A0A7L5DLF9)
  L-threonine = 2-oxobutanoate + NH4(+) [RHEA:22108]

Sub-pathway: L-isoleucine from 2-oxobutanoate
Step 1 of 4: acetolactate synthase (EC 2.2.1.6). Genes: ilvB (HH216_06045, A0A7L5DI44), ilvN (HH216_06040, A0A7L5DIX9)
  2 pyruvate + H(+) = (2S)-2-acetolactate + CO2 [RHEA:25249]
Step 3 of 4: dihydroxy-acid dehydratase (EC 4.2.1.9). Genes: ilvD (HH216_06060, A0A7L5DI58)
  (2R,3R)-2,3-dihydroxy-3-methylpentanoate = (S)-3-methyl-2-oxopentanoate + H2O [RHEA:27694]
  (2R)-2,3-dihydroxy-3-methylbutanoate = 3-methyl-2-oxobutanoate + H2O [RHEA:24809]
Step 4 of 4: branched-chain-amino-acid transaminase (EC 2.6.1.42). Genes: HH216_11600 (A0A7L5DKL5)
  L-leucine + 2-oxoglutarate = 4-methyl-2-oxopentanoate + L-glutamate [RHEA:18321]
  L-valine + 2-oxoglutarate = 3-methyl-2-oxobutanoate + L-glutamate [RHEA:24813]
  L-isoleucine + 2-oxoglutarate = (S)-3-methyl-2-oxopentanoate + L-glutamate [RHEA:24801]
